Acetoin degradation in Oceanobacillus zhaokaii

Class: Ketone degradation. Proteins placed by automatic annotation (unreviewed entries).

Other members. Genes: CUC15_12660 (A0A345PI94)
